A KEGG organism pathway
Organism: Blattabacterium sp. BPLAN (Periplaneta americana) (Prokaryotes > Bacteria > Bacteroidota > Blattabacterium)
Derived from the reference map by orthology, which does not show that the pathway is active here.

Reactions
D-Mannose 6-phosphate <=> D-Mannose 1-phosphate (R01818, EC 5.4.2.8). Catalysed by phosphomannomutase: BPLAN_476.
D-Fructose 1,6-bisphosphate => D-Fructose 6-phosphate. D-Fructose 1,6-bisphosphate + H2O <=> D-Fructose 6-phosphate + Orthophosphate (R00762, EC 3.1.3.11). Catalysed by fructose-1,6-bisphosphatase I: fbp (BPLAN_130).
D-Fructose 1,6-bisphosphate <=> D-Glyceraldehyde 3-phosphate. D-Fructose 1,6-bisphosphate <=> Glycerone phosphate + D-Glyceraldehyde 3-phosphate (R01068, EC 4.1.2.13). Catalysed by fructose-bisphosphate aldolase, class II: fbaA (BPLAN_163).
D-Glyceraldehyde 3-phosphate <=> Glycerone phosphate (R01015, EC 5.3.1.1). Catalysed by triosephosphate isomerase (TIM): tpiA (BPLAN_531).
D-Fructose 1-phosphate <=> Glycerone phosphate + D-Glyceraldehyde (R02568, EC 4.1.2.13). Catalysed by fructose-bisphosphate aldolase, class II: fbaA.
D-Allose 6-phosphate <=> D-Allulose 6-phosphate (R09030, EC 5.3.1.6). Catalysed by ribose 5-phosphate isomerase B: rpiB (BPLAN_345).

The pathway described above: Fructose and mannose metabolism - Blattabacterium sp. BPLAN (Periplaneta americana)
KEGG pathway bpi00051
Class: Metabolism > Carbohydrate metabolism
